AGORA2 Bifidobacterium longum ERR2230158, a genome-scale metabolic model of Bifidobacterium longum ERR2230158: subsystems with one or two reactions

- acyl carrier protein + Acetyl-CoA <-> Acetyl-ACP + CoA in the cytosol. Acetyl Coenzyme A Acp Transacylase (EC 2.3.1.38), no gene assigned.
- acyl carrier protein + Malonyl-CoA <-> CoA + Malonyl-[acyl-carrier protein] in the cytosol. Malonyl Coenzyme A-Acp Transacylase (EC 2.3.1.85), no gene assigned.
Subsystem: Fatty acid oxidation

- Holocarboxylase (biotin covalent bound to Lys residue of apoC) + ATP + Bicarbonate -> ADP + Carboxybiotin-carboxyl-carrier protein + H+ + phosphate in the cytosol. biotin-carboxyl-carrier-protein:carbon-dioxide ligase (ADP-forming), encoded by unknown gene and ERR2230158.contigs.RAST.CDS.55 and ERR2230158.contigs.RAST.CDS.55 and unknown gene.
Subsystem: Biotin metabolism

- dTTP + D-Glucose 1-phosphate + H+ -> dTDP-glucose(2-) + Diphosphate in the cytosol. Glucose-1-Phosphate Thymidylyltransferase (EC 2.7.7.24), encoded by ERR2230158.contigs.RAST.CDS.487.
- dTDP-glucose(2-) -> dTDP-4-dehydro-6-deoxy-alpha-D-glucose(2-) + H2O in the cytosol. DTDPglucose 4, 6-Dehydratase (EC 4.2.1.46), encoded by ERR2230158.contigs.RAST.CDS.489.
Subsystem: Nucleotide sugar metabolism

- phosphate + Sucrose <-> D-Fructose + D-Glucose 1-phosphate in the cytosol. Glucosyltransferase IV, reversible (EC 2.4.1.-), encoded by ERR2230158.contigs.RAST.CDS.1429.
- dTDP-4-dehydro-6-deoxy-L-mannose(2-) + H+ + NADPH <-> dTDP-L-rhamnose + NADP+ in the cytosol. dTDP-4-dehydrorhamnose reductase, reversible (EC 1.1.1.133), encoded by ERR2230158.contigs.RAST.CDS.488.
Subsystem: Lipopolysaccharide biosynthesis

- L-Glutamyl-tRNA(Glu) + H+ + NADPH -> L-Glutamate 1-semialdehyde + NADP+ + tRNA (Glu) in the cytosol. glutamyl-tRNA reductase (EC 1.2.1.70), no gene assigned.
- ATP + L-glutamate + tRNA (Glu) -> AMP + L-Glutamyl-tRNA(Glu) + Diphosphate in the cytosol. Glutamyl-tRNA synthetase (EC 6.1.1.17), encoded by ERR2230158.contigs.RAST.CDS.1367.
Subsystem: tRNA Charging

- GTP + H2O -> 7,8-dihydroneopterin 3-triphosphate(4-) + Formate + H+ in the cytosol. GTP Cyclohydrolase I (EC 3.5.4.16), encoded by ERR2230158.contigs.RAST.CDS.1966.
Subsystem: Tetrahydrobiopterin metabolism

- CO2 + H2O <-> H+ + Bicarbonate in the cytosol. Carboxylic Acid Dissociation (EC 4.2.1.1), encoded by ERR2230158.contigs.RAST.CDS.347.
Subsystem: Miscellaneous

- H2O + Diphosphate -> H+ + 2 phosphate in the cytosol. Inorganic Diphosphatase (EC 3.6.1.1), encoded by ERR2230158.contigs.RAST.CDS.1295.
Subsystem: Oxidative phosphorylation

- ATP + Lipoate <-> lipoyl-AMP(1-) + Diphosphate in the cytosol. RE1944 (EC 2.3.1.65), encoded by ERR2230158.contigs.RAST.CDS.107.
Subsystem: Lipoate metabolism

- Hydrogen peroxide + Reduced thioredoxin -> 2 H2O + Oxidized thioredoxin in the cytosol. hydrogen peroxide reductase (thioredoxin) (EC 1.11.1.7), encoded by ERR2230158.contigs.RAST.CDS.115.
Subsystem: ROS detoxification

- H2O + Peptide-L-methionine + Oxidized thioredoxin <-> Peptide-L-methionine (R)-S-oxide + Reduced thioredoxin in the cytosol. Peptide-methionine thioredoxin-disulfide S-oxidoreductase, encoded by ERR2230158.contigs.RAST.CDS.393.
Subsystem: Others

- H+ + NADPH + Oxidized thioredoxin <-> NADP+ + Reduced thioredoxin in the cytosol. Thioredoxin reductase (EC 1.8.1.9), encoded by ERR2230158.contigs.RAST.CDS.293.
Subsystem: Sulfur metabolism